Path2Models BMID000000141971: Peptidoglycan biosynthesis
Organism: Clostridium ljungdahlii (strain ATCC 55383 / DSM 13528 / PETC)
16 reactions and 27 genes.
The model assigns no subsystems; reactions are grouped by the KEGG pathway of their KEGG reaction, so a group may be only a fragment of its pathway. Arrows are two-way because the pipeline did not curate directions.

1. UDP-N-acetylmuramoyl-L-alanyl-D-glutamyl-meso-2,6-diaminoheptanedioate:D-alanyl-D-alanine ligase(ADP-forming), EC 6.3.2.10, 6.3.2.15
   H(+) + UDP-N-acetylmuramoyl-L-alanyl-D-glutamyl-6-carboxy-L-lysyl-D-alanyl-D-alanine + ADP + phosphate ⇌ UDP-N-acetylmuramoyl-L-alanyl-D-gamma-glutamyl-meso-2,6-diaminoheptanedioate(4-) + ATP + D-alanyl-D-alanine  (intracellular)
   Genes: CLJU_c10580 or MetaCyc_GHMO_1058_MONOMER

2. D-alanine:D-alanine ligase (ADP-forming), EC 6.3.2.4
   H(+) + D-alanyl-D-alanine + ADP + phosphate ⇌ 2 D-alanine zwitterion + ATP  (intracellular)
   Genes: CLJU_c32110 or MetaCyc_GHMO_3210_MONOMER

3. UDP-N-acetylmuramoyl-L-alanyl-D-glutamyl-L-lysine:alanyl-D-alanine ligase (ADP-forming), EC 6.3.2.10
   H(+) + ADP + UDP-N-acetyl-alpha-D-muramoyl-L-alanyl-gamma-D-glutamyl-L-lysyl-D-alanyl-D-alanine + phosphate ⇌ ATP + D-alanyl-D-alanine + UDP-N-acetylmuramoyl-L-alanyl-D-gamma-glutamyl-L-lysine(3-)  (intracellular)
   Genes: CLJU_c10580

4. UDP-N-acetylmuramoyl-L-alanyl-D-glutamate:L-lysine gamma-ligase (ADP-forming), EC 6.3.2.7
   H(+) + ADP + UDP-N-acetylmuramoyl-L-alanyl-D-gamma-glutamyl-L-lysine(3-) + phosphate ⇌ ATP + L-lysinium(1+) + UDP-N-acetylmuramoyl-L-alanyl-D-glutamate(4-)  (intracellular)
   Genes: MetaCyc_GHMO_1057_MONOMER

5. UDP-N-acetylmuramoyl-L-alanyl-D-glutamate:(L)-meso-2,6-diaminoheptanedioate gamma-ligase (ADP-forming), EC 6.3.2.13
   H(+) + UDP-N-acetylmuramoyl-L-alanyl-D-gamma-glutamyl-meso-2,6-diaminoheptanedioate(4-) + ADP + phosphate ⇌ ATP + meso-2,6-diaminopimelic acid dizwitterion + UDP-N-acetylmuramoyl-L-alanyl-D-glutamate(4-)  (intracellular)
   Genes: CLJU_c10570 or MetaCyc_GHMO_620_MONOMER or MetaCyc_GHMO_1057_MONOMER

6. UDP-N-acetylmuramoyl-L-alanine:D-glutamate ligase(ADP-forming), EC 6.3.2.9
   H(+) + ADP + phosphate + UDP-N-acetylmuramoyl-L-alanyl-D-glutamate(4-) ⇌ UDP-N-acetylmuramoyl-L-alaninate(3-) + ATP + D-glutamate  (intracellular)
   Genes: CLJU_c41450 or MetaCyc_GHMO_4144_MONOMER

7. UDP-N-acetylmuramate:L-alanine ligase (ADP-forming), EC 6.3.2.8
   H(+) + UDP-N-acetylmuramoyl-L-alaninate(3-) + ADP + phosphate ⇌ ATP + L-alanine zwitterion + UDP-N-acetyl-alpha-D-muramate  (intracellular)
   Genes: CLJU_c41810 or MetaCyc_GHMO_4180_MONOMER

8. UDP-N-acetylmuramate:NADP+ oxidoreductase, EC 1.1.1.158
   H(+) + NADH(2-) + UDP-N-acetyl-3-O-(1-carboxylatovinyl)-alpha-D-glucosamine ⇌ UDP-N-acetyl-alpha-D-muramate + NAD(+)  (intracellular)
   Genes: CLJU_c03180

9. UDP-N-acetylmuramate:NADP+ oxidoreductase, EC 1.1.1.158
   H(+) + UDP-N-acetyl-3-O-(1-carboxylatovinyl)-alpha-D-glucosamine + NADPH ⇌ NADP(+) + UDP-N-acetyl-alpha-D-muramate  (intracellular)
   Genes: CLJU_c03180 or MetaCyc_GHMO_318_MONOMER

10. undecaprenyl-diphosphate phosphohydrolase, EC 3.6.1.27
   H2O + Undecaprenyl diphosphate ⇌ H(+) + ditrans,octacis-undecaprenyl phosphate + phosphate  (intracellular)
   Genes: CLJU_c06220 or CLJU_c15920 or MetaCyc_GHMO_622_MONOMER or MetaCyc_GHMO_1592_MONOMER

11. UDPMurAc(oyl-L-Ala-D-gamma-Glu-L-Lys-D-Ala-D-Ala):undecaprenyl-phosphate phospho-N-acetylmuramoyl-pentapeptide-transferase, EC 2.7.8.13
   undecaprenyldiphosphonato-N-acetylmuramoyl-L-alanyl-D-gamma-glutamyl-L-lysyl-D-alanyl-D-alanine + UMP(2-) ⇌ UDP-N-acetyl-alpha-D-muramoyl-L-alanyl-gamma-D-glutamyl-L-lysyl-D-alanyl-D-alanine + ditrans,octacis-undecaprenyl phosphate  (intracellular)
   Genes: CLJU_c10590

12. UDP-N-acetylmuramoyl-L-alanyl-gamma-D-glutamyl-meso-2,6-diaminopimeloyl-D-alanyl-D-alanine:undecaprenyl-phosphate phospho-N-acetylmuramoyl-pentapeptide-transferase, EC 2.7.8.13
   UDP-N-acetylmuramoyl-L-alanyl-D-glutamyl-6-carboxy-L-lysyl-D-alanyl-D-alanine + ditrans,octacis-undecaprenyl phosphate ⇌ N-acetylmuramoyl-L-alanyl-D-glutamyl-meso-2,6-diaminopimelyl-D-alanyl-D-alanine-diphosphoundecaprenol + UMP(2-)  (intracellular)
   Genes: CLJU_c10590 or MetaCyc_GHMO_1059_MONOMER

13. UDP-N-acetyl-D-glucosamine:undecaprenyl-diphospho-N-acetylmuramoyl-L-alanyl-gamma-D-glutamyl-meso-2,6-diaminopimeloyl-D-alanyl-D-alanine 4-beta-N-acetylglucosaminlytransferase, EC 2.4.1.227
   H(+) + N-acetylmuramoyl-L-alanyl-D-glutamyl-meso-2,6-diaminopimelyl-D-alanyl-D-alanine-diphosphoundecaprenyl-N-acetylglucosamine + UDP ⇌ N-acetylmuramoyl-L-alanyl-D-glutamyl-meso-2,6-diaminopimelyl-D-alanyl-D-alanine-diphosphoundecaprenol + UDP-N-acetyl-alpha-D-glucosamine(2-)  (intracellular)
   Genes: CLJU_c09330 or MetaCyc_GHMO_216_MONOMER or MetaCyc_GHMO_933_MONOMER

14. Phosphoenolpyruvate:UDP-N-acetyl-D-glucosamine 1-carboxyvinyl-transferase, EC 2.5.1.7
   UDP-N-acetyl-alpha-D-glucosamine(2-) + phosphoenolpyruvate ⇌ UDP-N-acetyl-3-O-(1-carboxylatovinyl)-alpha-D-glucosamine + phosphate  (intracellular)
   Genes: CLJU_c02460 or CLJU_c41980 or MetaCyc_GHMO_246_MONOMER or MetaCyc_GHMO_4197_MONOMER

15. UDP-N-acetyl-D-glucosamine:N-acetyl-alpha-D-muramyl(oyl-L-Ala-gamma-D-Glu-L-Lys-D-Ala-D-Ala)-diphosphoundecaprenol 4-beta-N-acetylglucosaminlytransferase, EC 2.4.1.227
   H(+) + undecaprenyldiphosphonato-N-acetyl-(N-acetylglucosaminyl)muramoyl-L-alanyl-gamma-D-glutamyl-L-lysyl-D-alanyl-D-alanine + UDP ⇌ undecaprenyldiphosphonato-N-acetylmuramoyl-L-alanyl-D-gamma-glutamyl-L-lysyl-D-alanyl-D-alanine + UDP-N-acetyl-alpha-D-glucosamine(2-)  (intracellular)
   Genes: CLJU_c09330 or MetaCyc_GHMO_216_MONOMER or MetaCyc_GHMO_933_MONOMER

16. [poly-N-acetyl-D-glucosaminyl-(1->4)-(N-acetyl-D-muramoylpentapeptide)]-diphosphoundecaprenol:[N-acetyl-D-glucosaminyl-(1->4)-N-acetyl-D-muramoylpentapeptide]-diphosphoundecaprenol polysaccharidetransferase, EC 2.4.1.129
   [GlcNAc-(1->4)-Mur2Ac(oyl-L-Ala-g-D-Glu-A2pm-D-Ala-D-Ala)]n-diphosphoundecaprenol + Undecaprenyl diphosphate ⇌ [GlcNAc-(1->4)-Mur2Ac(oyl-L-Ala-g-D-Glu-A2pm-D-Ala-D-Ala)]n-diphosphoundecaprenol + N-acetylmuramoyl-L-alanyl-D-glutamyl-meso-2,6-diaminopimelyl-D-alanyl-D-alanine-diphosphoundecaprenyl-N-acetylglucosamine  (intracellular)
   Genes: CLJU_c03150